# Phytohormone action > ethylene > perception and signal transduction > receptor protein (ETR/ERS)

Organism: Zea mays
Source: MapMan bin assignment (MapMan store resource 537)

Genes assigned to this bin (11):
LOC100126971 LOC100193682 LOC100217201 LOC100383809 LOC103625910 LOC103630068 LOC103633258 LOC103651133 LOC103654108 LOC103654807 LOC541627

Identifier: 11.5.2.1
Parent bin: Phytohormone action > ethylene > perception and signal transduction
